choline biosynthesis I

Organism: Manihot esculenta
Source: CassavaCyc table of unknown date (computationally predicted pathway/genome database)

Steps:
1. H+ + L-serine => ethanolamine + CO2 (EC 4.1.1; RXN-5641)
   enzyme: serine decarboxylase, encoded by Manes.02G177900, Manes.18G090400, Manes.18G090500
2. ethanolamine + ATP => H+ + O-phosphoethanolamine + ADP (EC 2.7.1.82; ETHANOLAMINE-KINASE-RXN)
   enzyme: ethanolamine kinase, encoded by Manes.02G183800, Manes.06G049400, Manes.11G008100
3. S-adenosyl-L-methionine + O-phosphoethanolamine => H+ + S-adenosyl-L-homocysteine + N-methylethanolamine phosphate (EC 2.1.1.103; 2.1.1.103-RXN)
   enzyme: phosphoethanolamine N-methyltransferase, encoded by Manes.03G163500, Manes.06G007100, Manes.08G056400, Manes.10G026200, Manes.14G171000, Manes.15G041600, Manes.17G110500
4. S-adenosyl-L-methionine + N-methylethanolamine phosphate => H+ + N-dimethylethanolamine phosphate + S-adenosyl-L-homocysteine (EC 2.1.1.103; RXN-5642)
   enzyme: N-methylphosphoethanolamine N-methyltransferase, encoded by Manes.06G007100, Manes.14G171000
5. S-adenosyl-L-methionine + N-dimethylethanolamine phosphate => H+ + phosphocholine + S-adenosyl-L-homocysteine (EC 2.1.1.103; RXN-5643)
   enzyme: S-adenosyl-L-methionine:N-dimethylethanolamine-phosphate N-methyltransferase, encoded by Manes.03G163500, Manes.06G007100, Manes.08G056400, Manes.10G026200, Manes.14G171000, Manes.15G041600, Manes.17G110500
6. phosphocholine + H2O => choline + phosphate (EC 3.1.3.75; RXN-5647; location: periplasm (sensu Gram-negative Bacteria))
   enzyme: phosphocholine phosphatase, encoded by Manes.03G047200, Manes.11G028100

Genes (15): Manes.02G177900, Manes.18G090400, Manes.18G090500, Manes.02G183800, Manes.06G049400, Manes.11G008100, Manes.03G163500, Manes.06G007100, Manes.08G056400, Manes.10G026200, Manes.14G171000, Manes.15G041600, Manes.17G110500, Manes.03G047200, Manes.11G028100

Identifier: PWY-3385
Pathway class: Choline Biosynthesis
Part of: superpathway of choline biosynthesis
Linked pathways: phosphocholine -> choline biosynthesis III; choline -> glycine betaine biosynthesis III (plants)
Evidence in the reference record: computational
References: PMID 7748903

Summary (from the reference record of this pathway):
General information: Choline is a fundamental metabolite in plants because of its contribution to the synthesis of the membrane phospholipid phosphatidylcholine, which accounts for 40 to 60% of lipids in non-plastid plant membranes [PMID 12215503]. Choline is also a precursor for the formation of glycine betaine (glycine betaine biosynthesis III (plants)) in certain plants such as spinach, where this osmoprotectant is accumulated and confers also tolerance to salinity, drought, and other environmental stresses. In addition choline has been recognized as an essential nutrient for humans [PMID 11481443]. The choline biosynthetic pathway enables plants to decouple choline synthesis from lipid metabolism (Kennedy pathway - diacylglycerol and triacylglycerol biosynthesis) and provides them with the metabolic flexibility to adapt to environmental conditions where large and variable amounts of choline are beneficial for survival [PMID 11461929]. Pathway information: The first step in choline biosynthesis is the direct decarboxylation of serine to ethanolamine [PMID 11461929], which is catalyzed by a serine decarboxylase unique to plants [PMID 14634155]. Ethanolamine is widely recognized as the entrance compound to choline biosynthesis. The synthesis of choline from ethanolamine may take place at three parallel pathways, where three consecutive N-methylation steps are carried out either on free bases, phospho-bases, or phosphatidyl-bases [PMID 11481443]. Although choline biosynthesis accommodates different pathways in plants, most of them share the enzymatic step forming phosphoethanolamine. The N-methylation, catalyzed by the phosphoethanolamine N-methyltransferase (PEAMT), is considered to be the committing step exerting a major control over flux throughout the pathway. It has been demonstrated that the PEAMT of spinach catalyzes all three N-methylations necessary to yield phosphocholine. The confirmed intermediates of this pathway have been determined as monomethyl- and dimethylphosphoethanolamine [PMID 10799484]. However, Weretilnyk and coworkers [PMID 12228655] argued that the N-methylation of those three steps may be exercised by two different enzymes as they found a different behavior of the enzyme(s) in response to different light settings. The pathway displayed (methylation pathway) represents the main biosynthetic route as found in the chenopods family. The N-methylation may also occur species-specific on the free-base level or the phosphatidyl-base level as shown for soybean, castor bean and barley. Consequently, it has been assumed that the reactions embedded in the nucleotide and methylation pathways may be two characteristics of one overall phosphoaminoalcohol pathway for the formation of phosphatidylcholine in plants. The further metabolic fate of phosphocholine is also species-specific. Phosphocholine can either be directly dephosphorylated to release choline as observed in spinach [PMID 12232019] or incorporated into phosphatidylcholine with the subsequent release of choline, as in tobacco [PMID 10806254]. It has also been suggested that the hydrolization of sinapine yielding sinapic acid and cholin (sinapate ester biosynthesis) may contribute to the content of free choline in plants. The biosynthesis of choline appears to be regulated by a feedback response of phosphocholine inhibiting its own synthesis by decreasing N-methyltransferase (PEAMT) activities involved in the pathway [PMID 10799484]. Pre-growth of carrot and soybean suspension cells as well as Lemna paucicostata in choline enriched culture medium caused a significant decrease of methylated derivatives of phosphoethanolamine. In contrast, the activity of PEAMT was considerably increased when plants were exposed to salt stress [PMID 10799484] [PMID 12232019], which is consistent with the high demand for choline as osmoprotectant precursor in such plants.
